CTP biosynthesis via de novo pathway in Sphingobium chungbukense

Class: Pyrimidine metabolism. Proteins placed by automatic annotation (unreviewed entries).

Sub-pathway: UDP from UMP (UMPK route)
Step 1 of 1: UMP kinase (EC 2.7.4.22). Genes: pyrH (YP76_17455, A0A0M3AN30)
  UMP + ATP = UDP + ADP [RHEA:24400]

Sub-pathway: CTP from UDP
Step 2 of 2: CTP synthase (glutamine hydrolyzing) (EC 6.3.4.2). Genes: pyrG (YP76_09745, A0A0M3AUI9)
  UTP + L-glutamine + ATP + H2O = CTP + L-glutamate + ADP + phosphate + 2 H(+) [RHEA:26426]
  L-glutamine + H2O = L-glutamate + NH4(+) [RHEA:15889]
  UTP + NH4(+) + ATP = CTP + ADP + phosphate + 2 H(+) [RHEA:16597]
